Protein homeostasis > ubiquitin-proteasome system > membrane-associated protein degradation > CDC48-NPL4-UFD1 chaperone complex > component UFD1
Schrenkiella parvula, MapMan bin assignment (PLAZA 5.0)

Identifier: 19.2.4.1.2
Parent bin: Protein homeostasis > ubiquitin-proteasome system > membrane-associated protein degradation > CDC48-NPL4-UFD1 chaperone complex

Genes assigned to this bin (3):
- Sp4g00460
- Sp4g11890
- Sp7g36910
